MapMan bin: Phytohormone action > jasmonic acid > conjugation and degradation > jasmonoyl-amino acid carboxylase
Species: Trochodendron aralioides
Database: MapMan bin assignment (PLAZA 5.0)
Identifier: 11.7.3.3
Parent bin: Phytohormone action > jasmonic acid > conjugation and degradation

Genes assigned to this bin (2):
- TAR633G0454
- TAR623G1311
